XMP biosynthesis via de novo pathway in Tamaricihabitans halophyticus

Class: Purine metabolism. Proteins placed by automatic annotation (unreviewed entries).

Sub-pathway: XMP from IMP
Step 1 of 1: IMP dehydrogenase (EC 1.1.1.205). Genes: guaB (EV191_109238, A0A4V2ST46)
  IMP + NAD(+) + H2O = XMP + NADH + H(+) [RHEA:11708]
